MapMan bin: Protein homeostasis > ubiquitin-proteasome system > 26S proteasome > 19S regulatory particle > non-ATPase components > regulatory component RPN1
Species: Glycine max
Database: MapMan bin assignment (PLAZA 5.0)
Identifier: 19.2.5.2.2.1
Parent bin: Protein homeostasis > ubiquitin-proteasome system > 26S proteasome > 19S regulatory particle > non-ATPase components

Genes assigned to this bin (2):
- LOC100777078 (26S proteasome non-ATPase regulatory subunit 2 homolog A)
- LOC100799779 (26S proteasome non-ATPase regulatory subunit 2 homolog A)
